Tetrahydrofolate interconversion in Marinactinospora thermotolerans DSM 45154

Class: One-carbon metabolism. Proteins placed by automatic annotation (unreviewed entries).

Member: glycine hydroxymethyltransferase (EC 2.1.2.1). Genes: glyA (SAMN02745673_03031, A0A1T4RVH9)
  (6R)-5,10-methylene-5,6,7,8-tetrahydrofolate + glycine + H2O = (6S)-5,6,7,8-tetrahydrofolate + L-serine [RHEA:15481]
Member: methylenetetrahydrofolate reductase (NADH) (EC 1.5.1.54); methylenetetrahydrofolate reductase [NAD(P)H] (EC 1.5.1.20). Genes: SAMN02745673_01108 (A0A1T4MGP0)
  (6S)-5-methyl-5,6,7,8-tetrahydrofolate + NAD(+) = (6R)-5,10-methylene-5,6,7,8-tetrahydrofolate + NADH + H(+) [RHEA:19821]
Member: methenyltetrahydrofolate cyclohydrolase (EC 3.5.4.9); methylenetetrahydrofolate dehydrogenase (NADP(+)) (EC 1.5.1.5). Genes: folD (SAMN02745673_02386, A0A1T4QSR7)
  (6R)-5,10-methenyltetrahydrofolate + H2O = (6R)-10-formyltetrahydrofolate + H(+) [RHEA:23700]
  (6R)-5,10-methylene-5,6,7,8-tetrahydrofolate + NADP(+) = (6R)-5,10-methenyltetrahydrofolate + NADPH [RHEA:22812]
